Fatty acid biosynthesis in Chitinophaga fulva

Class: Lipid metabolism. Proteins placed by automatic annotation (unreviewed entries).

Member: beta-ketoacyl-[acyl-carrier-protein] synthase III (EC 2.3.1.180). Genes: fabH (HHL17_07740, A0A848GMA3)
  malonyl-[ACP] + acetyl-CoA + H(+) = 3-oxobutanoyl-[ACP] + CO2 + CoA [RHEA:12080]
Member: 3-oxoacyl-[acyl-carrier-protein] reductase (EC 1.1.1.100). Genes: fabG (HHL17_02480, A0A848GGH5)
  a (3R)-hydroxyacyl-[ACP] + NADP(+) = a 3-oxoacyl-[ACP] + NADPH + H(+) [RHEA:17397]
Member: beta-ketoacyl-[acyl-carrier-protein] synthase I (EC 2.3.1.41); beta-ketoacyl-[acyl-carrier-protein] synthase II (EC 2.3.1.179). Genes: fabF (HHL17_05900, A0A848GFX6), fabF (HHL17_11840, A0A848GI41), fabF (HHL17_05210, A0A848GIP4)
  a fatty acyl-[ACP] + malonyl-[ACP] + H(+) = a 3-oxoacyl-[ACP] + holo-[ACP] + CO2 [RHEA:22836]
  (9Z)-hexadecenoyl-[ACP] + malonyl-[ACP] + H(+) = 3-oxo-(11Z)-octadecenoyl-[ACP] + holo-[ACP] + CO2 [RHEA:55040]
Other members. Genes: acpP (HHL17_05205, A0A848GGP0), accB (HHL17_29765, A0A848GTN9), acpP (HHL17_30845, A0A848GYF0)
